Valine, leucine and isoleucine degradation - Vibrio natriegens
KEGG pathway vna00280
Organism: Vibrio natriegens (Prokaryotes > Bacteria > other Gammaproteobacteria > Vibrio)
Projected from a reference pathway through KEGG orthologs, so not all of it need apply to this organism.
Only part of this genome's gene assignments is listed here.
Class: Metabolism > Amino acid metabolism

Leucine degradation, leucine => acetoacetate + acetyl-CoA (module M00036, complete in this genome):
1) L-Leucine <=> 4-Methyl-2-oxopentanoate. L-Leucine + 2-Oxoglutarate <=> 4-Methyl-2-oxopentanoate + L-Glutamate (R01090, EC 2.6.1.42). Catalysed by branched-chain amino acid aminotransferase: PN96_21010.
2) 4-Methyl-2-oxopentanoate + Enzyme N6-(lipoyl)lysine => [Dihydrolipoyllysine-residue (2-methylpropanoyl)transferase] S-(3-methylbutanoyl)dihydrolipoyllysine. 4-Methyl-2-oxopentanoate + Thiamin diphosphate <=> 3-Methyl-1-hydroxybutyl-ThPP + CO2 (R07601, EC 1.2.4.4). Catalysed by 2-oxoisovalerate dehydrogenase E1 component subunit alpha: PN96_21070; 2-oxoisovalerate dehydrogenase E1 component subunit beta: PN96_21075; 2-oxoisovalerate dehydrogenase E1 component: PN96_21125. Then: 3-Methyl-1-hydroxybutyl-ThPP + Enzyme N6-(lipoyl)lysine <=> [Dihydrolipoyllysine-residue (2-methylpropanoyl)transferase] S-(3-methylbutanoyl)dihydrolipoyllysine + Thiamin diphosphate (R07602, EC 1.2.4.4). Catalysed by 2-oxoisovalerate dehydrogenase E1 component subunit alpha: PN96_21070; 2-oxoisovalerate dehydrogenase E1 component subunit beta: PN96_21075; 2-oxoisovalerate dehydrogenase E1 component: PN96_21125.
3) [Dihydrolipoyllysine-residue (2-methylpropanoyl)transferase] S-(3-methylbutanoyl)dihydrolipoyllysine => 3-Methylbutanoyl-CoA + Enzyme N6-(dihydrolipoyl)lysine. 3-Methylbutanoyl-CoA + Enzyme N6-(dihydrolipoyl)lysine <=> CoA + [Dihydrolipoyllysine-residue (2-methylpropanoyl)transferase] S-(3-methylbutanoyl)dihydrolipoyllysine (R04097, EC 2.3.1.168). Catalysed by 2-oxoisovalerate dehydrogenase E2 component (dihydrolipoyl transacylase): PN96_21080.
4) Enzyme N6-(dihydrolipoyl)lysine => Enzyme N6-(lipoyl)lysine. Enzyme N6-(dihydrolipoyl)lysine + NAD+ <=> Enzyme N6-(lipoyl)lysine + NADH + H+ (R07618, EC 1.8.1.4). Catalysed by dihydrolipoyl dehydrogenase: PN96_01345, PN96_21795.
5) From the product of step 3: 3-Methylbutanoyl-CoA => 3-Methylcrotonyl-CoA. 3-Methylbutanoyl-CoA + FAD <=> 3-Methylcrotonyl-CoA + FADH2 (R04095, EC 1.3.8.4). Catalysed by isovaleryl-CoA dehydrogenase: PN96_19040, PN96_21475.
6) 3-Methylcrotonyl-CoA => 3-Methylglutaconyl-CoA. ATP + 3-Methylcrotonyl-CoA + HCO3- <=> ADP + Orthophosphate + 3-Methylglutaconyl-CoA (R04138, EC 6.4.1.4). Catalysed by 3-methylcrotonyl-CoA carboxylase alpha subunit: PN96_19025; 3-methylcrotonyl-CoA carboxylase beta subunit: PN96_19035, PN96_21480.
7) 3-Methylglutaconyl-CoA <=> (S)-3-Hydroxy-3-methylglutaryl-CoA. (S)-3-Hydroxy-3-methylglutaryl-CoA <=> 3-Methylglutaconyl-CoA + H2O (R02085, EC 4.2.1.18). Catalysed by methylglutaconyl-CoA hydratase: PN96_19030, PN96_21485.
8) (S)-3-Hydroxy-3-methylglutaryl-CoA => Acetoacetate. (S)-3-Hydroxy-3-methylglutaryl-CoA <=> Acetyl-CoA + Acetoacetate (R01360, EC 4.1.3.4). Catalysed by hydroxymethylglutaryl-CoA lyase: PN96_19020, PN96_21490.

Further reactions:
* 3-Methyl-2-oxobutanoic acid + Thiamin diphosphate => 2-Methyl-1-hydroxypropyl-ThPP. 3-Methyl-2-oxobutanoic acid + Thiamin diphosphate <=> 2-Methyl-1-hydroxypropyl-ThPP + CO2 (R07599, EC 1.2.4.4). Catalysed by 2-oxoisovalerate dehydrogenase E1 component subunit alpha: PN96_21070; 2-oxoisovalerate dehydrogenase E1 component subunit beta: PN96_21075; 2-oxoisovalerate dehydrogenase E1 component: PN96_21125.
* 2-Methyl-1-hydroxypropyl-ThPP + Enzyme N6-(lipoyl)lysine <=> [Dihydrolipoyllysine-residue (2-methylpropanoyl)transferase] S-(2-methylpropanoyl)dihydrolipoyllysine + Thiamin diphosphate (R07600, EC 1.2.4.4). Catalysed by 2-oxoisovalerate dehydrogenase E1 component subunit alpha: PN96_21070; 2-oxoisovalerate dehydrogenase E1 component subunit beta: PN96_21075; 2-oxoisovalerate dehydrogenase E1 component: PN96_21125.
* (S)-3-Methyl-2-oxopentanoic acid + Thiamin diphosphate => 2-Methyl-1-hydroxybutyl-ThPP. (S)-3-Methyl-2-oxopentanoic acid + Thiamin diphosphate <=> 2-Methyl-1-hydroxybutyl-ThPP + CO2 (R07603, EC 1.2.4.4). Catalysed by 2-oxoisovalerate dehydrogenase E1 component subunit alpha: PN96_21070; 2-oxoisovalerate dehydrogenase E1 component subunit beta: PN96_21075; 2-oxoisovalerate dehydrogenase E1 component: PN96_21125.
* Enzyme N6-(lipoyl)lysine + 2-Methyl-1-hydroxybutyl-ThPP => [Dihydrolipoyllysine-residue (2-methylpropanoyl)transferase] S-(2-methylbutanoyl)dihydrolipoyllysine + Thiamin diphosphate. 2-Methyl-1-hydroxybutyl-ThPP + Enzyme N6-(lipoyl)lysine <=> [Dihydrolipoyllysine-residue (2-methylpropanoyl)transferase] S-(2-methylbutanoyl)dihydrolipoyllysine + Thiamin diphosphate (R07604, EC 1.2.4.4). Catalysed by 2-oxoisovalerate dehydrogenase E1 component subunit alpha: PN96_21070; 2-oxoisovalerate dehydrogenase E1 component subunit beta: PN96_21075; 2-oxoisovalerate dehydrogenase E1 component: PN96_21125.
* [Dihydrolipoyllysine-residue (2-methylpropanoyl)transferase] S-(2-methylbutanoyl)dihydrolipoyllysine => (S)-2-Methylbutanoyl-CoA + Enzyme N6-(dihydrolipoyl)lysine. (S)-2-Methylbutanoyl-CoA + Enzyme N6-(dihydrolipoyl)lysine <=> CoA + [Dihydrolipoyllysine-residue (2-methylpropanoyl)transferase] S-(2-methylbutanoyl)dihydrolipoyllysine (R03174, EC 2.3.1.168). Catalysed by 2-oxoisovalerate dehydrogenase E2 component (dihydrolipoyl transacylase): PN96_21080.
* 2-Methylbut-2-enoyl-CoA => (2S,3S)-3-Hydroxy-2-methylbutanoyl-CoA. (2S,3S)-3-Hydroxy-2-methylbutanoyl-CoA <=> 2-Methylbut-2-enoyl-CoA + H2O (R04204, EC 4.2.1.17). Catalysed by enoyl-CoA hydratase: PN96_18680; 3-hydroxyacyl-CoA dehydrogenase / enoyl-CoA hydratase / 3-hydroxybutyryl-CoA epimerase: fadJ (PN96_02805); 3-hydroxyacyl-CoA dehydrogenase / enoyl-CoA hydratase / 3-hydroxybutyryl-CoA epimerase / enoyl-CoA isomerase: fadB (PN96_13240).
* (2S,3S)-3-Hydroxy-2-methylbutanoyl-CoA <=> 2-Methylacetoacetyl-CoA. (2S,3S)-3-Hydroxy-2-methylbutanoyl-CoA + NAD+ <=> 2-Methylacetoacetyl-CoA + NADH + H+ (R04203, EC 1.1.1.35). Catalysed by 3-hydroxyacyl-CoA dehydrogenase / enoyl-CoA hydratase / 3-hydroxybutyryl-CoA epimerase: fadJ; 3-hydroxyacyl-CoA dehydrogenase / enoyl-CoA hydratase / 3-hydroxybutyryl-CoA epimerase / enoyl-CoA isomerase: fadB.
* 2-Methylacetoacetyl-CoA => Propanoyl-CoA + Acetyl-CoA. Propanoyl-CoA + Acetyl-CoA <=> CoA + 2-Methylacetoacetyl-CoA (R00927, EC 2.3.1.16). Catalysed by acetyl-CoA acyltransferase: PN96_02800, fadA (PN96_13245).
* Acetyl-CoA <=> Acetoacetyl-CoA. 2 Acetyl-CoA <=> CoA + Acetoacetyl-CoA (R00238, EC 2.3.1.16, 2.3.1.9). Catalysed by acetyl-CoA C-acetyltransferase: PN96_18050, PN96_19050, PN96_21465; acetyl-CoA acyltransferase: PN96_02800, fadA.
* [Dihydrolipoyllysine-residue (2-methylpropanoyl)transferase] S-(2-methylpropanoyl)dihydrolipoyllysine => 2-Methylpropanoyl-CoA + Enzyme N6-(dihydrolipoyl)lysine. 2-Methylpropanoyl-CoA + Enzyme N6-(dihydrolipoyl)lysine <=> CoA + [Dihydrolipoyllysine-residue (2-methylpropanoyl)transferase] S-(2-methylpropanoyl)dihydrolipoyllysine (R02662, EC 2.3.1.168). Catalysed by 2-oxoisovalerate dehydrogenase E2 component (dihydrolipoyl transacylase): PN96_21080.
* 2-Methylprop-2-enoyl-CoA => (S)-3-Hydroxyisobutyryl-CoA. 2-Methylprop-2-enoyl-CoA + H2O <=> (S)-3-Hydroxyisobutyryl-CoA (R04224, EC 4.2.1.17). Catalysed by enoyl-CoA hydratase: PN96_18680; 3-hydroxyacyl-CoA dehydrogenase / enoyl-CoA hydratase / 3-hydroxybutyryl-CoA epimerase: fadJ; 3-hydroxyacyl-CoA dehydrogenase / enoyl-CoA hydratase / 3-hydroxybutyryl-CoA epimerase / enoyl-CoA isomerase: fadB.
* (S)-3-Hydroxyisobutyrate <=> (S)-Methylmalonate semialdehyde. (S)-3-Hydroxyisobutyrate + NAD+ <=> (S)-Methylmalonate semialdehyde + NADH + H+ (R05066, EC 1.1.1.31). Catalysed by 3-hydroxyisobutyrate dehydrogenase: PN96_15055, PN96_19075, PN96_21440.
* (S)-Methylmalonate semialdehyde => Methylmalonate. (S)-Methylmalonate semialdehyde + NAD+ + H2O <=> Methylmalonate + NADH + H+ (R03869, EC 1.2.1.3). Catalysed by aldehyde dehydrogenase (NAD+): PN96_15085.
* 3-Methylcrotonyl-CoA <=> 3-Hydroxyisovaleryl-CoA. 3-Hydroxyisovaleryl-CoA <=> 3-Methylcrotonyl-CoA + H2O (R04137, EC 4.2.1.17). Catalysed by enoyl-CoA hydratase: PN96_18680; 3-hydroxyacyl-CoA dehydrogenase / enoyl-CoA hydratase / 3-hydroxybutyryl-CoA epimerase: fadJ; 3-hydroxyacyl-CoA dehydrogenase / enoyl-CoA hydratase / 3-hydroxybutyryl-CoA epimerase / enoyl-CoA isomerase: fadB.
* Acetoacetate => Acetoacetyl-CoA. ATP + Acetoacetate + CoA <=> AMP + Diphosphate + Acetoacetyl-CoA (R01357, EC 6.2.1.16). Catalysed by acetoacetyl-CoA synthetase: PN96_22480.
* L-Valine <=> 3-Methyl-2-oxobutanoic acid. L-Valine + 2-Oxoglutarate <=> 3-Methyl-2-oxobutanoic acid + L-Glutamate (R01214, EC 2.6.1.42). Catalysed by branched-chain amino acid aminotransferase: PN96_21010.
* 2-Methyl-3-oxopropanoate => Propanoyl-CoA. 2-Methyl-3-oxopropanoate + CoA + NAD+ <=> Propanoyl-CoA + CO2 + NADH + H+ (R00922, EC 1.2.1.27). Catalysed by malonate-semialdehyde dehydrogenase (acetylating) / methylmalonate-semialdehyde dehydrogenase: PN96_04775, PN96_15800, PN96_19055, PN96_21460.
* L-Isoleucine <=> (S)-3-Methyl-2-oxopentanoic acid. L-Isoleucine + 2-Oxoglutarate <=> (S)-3-Methyl-2-oxopentanoic acid + L-Glutamate (R02199, EC 2.6.1.42). Catalysed by branched-chain amino acid aminotransferase: PN96_21010.
* L-3-Aminoisobutanoate <=> (S)-Methylmalonate semialdehyde. L-Alanine + (S)-Methylmalonate semialdehyde <=> Pyruvate + L-3-Aminoisobutanoate (R04187, EC 2.6.1.18). Catalysed by beta-alanine--pyruvate transaminase: PN96_15805.
* L-3-Aminoisobutanoate <=> (S)-Methylmalonate semialdehyde. L-3-Aminoisobutanoate + 2-Oxoglutarate <=> (S)-Methylmalonate semialdehyde + L-Glutamate (R04188, EC 2.6.1.22). Catalysed by 4-aminobutyrate aminotransferase / (S)-3-amino-2-methylpropionate transaminase / 5-aminovalerate transaminase: PN96_05015, PN96_22200, PN96_22895.

Modules complete in this genome:
* Leucine degradation, leucine => acetoacetate + acetyl-CoA (M00036)
